Arginine biosynthesis in Tolumonas auensis DSM 9187

Genome GCF_000023065.1 (Gammaproteobacteria); 11 of 12 orthologous groups present.

- ArgA, N-acetylglutamate synthase (COG1246; EC 2.3.1.1): TOLA_RS10925 (WP_015879217.1, 442 aa)
  L-glutamate + acetyl-CoA = N-acetyl-L-glutamate + CoA + H(+)
- ArgB, N-acetylglutamate kinase (COG0548; EC 2.7.2.8): TOLA_RS00500 (WP_012728325.1, 260 aa), TOLA_RS10925 (WP_015879217.1, 442 aa)
  N-acetyl-L-glutamate + ATP = N-acetyl-L-glutamyl 5-phosphate + ADP
- ArgC, N-acetyl-gamma-glutamylphosphate reductase (COG0002; EC 1.2.1.38): TOLA_RS00495 (WP_012728324.1, 335 aa)
  N-acetyl-L-glutamate 5-semialdehyde + phosphate + NADP(+) = N-acetyl-L-glutamyl 5-phosphate + NADPH + H(+)
- ArgD, Acetylornithine aminotransferase (COG0160; EC 2.6.1.11): TOLA_RS05660 (WP_012729331.1, 425 aa)
  N(2)-acetyl-L-ornithine + 2-oxoglutarate = N-acetyl-L-glutamate 5-semialdehyde + L-glutamate
- ArgD, Acetylornithine aminotransferase (COG4992; EC 2.6.1.11;EC 2.6.1.17): TOLA_RS14070 (WP_015879795.1, 405 aa)
  N(2)-acetyl-L-ornithine + 2-oxoglutarate = N-acetyl-L-glutamate 5-semialdehyde + L-glutamate; N-succinyl-(2S,6S)-2,6-diaminopimelate + 2-oxoglutarate = (S)-2-succinylamino-6-oxoheptanedioate + L-glutamate
- ArgE, Acetylornithine deacetylase (COG0624; EC 3.5.1.16): TOLA_RS00490 (WP_012728323.1, 381 aa), TOLA_RS05800 (WP_012729355.1, 380 aa), TOLA_RS09940 (WP_015879021.1, 413 aa)
  N(2)-acetyl-L-ornithine + H2O = L-ornithine + acetate
- CarA, Carbamoylphosphate synthase small subunit (COG0505; EC 6.3.5.5): TOLA_RS05280 (WP_012729252.1, 376 aa)
  hydrogencarbonate + L-glutamine + 2 ATP + H2O = carbamoyl phosphate + L-glutamate + 2 ADP + phosphate + 2 H(+)
- CarB, Carbamoylphosphate synthase large subunit (COG0458; EC 6.3.5.5): TOLA_RS05285 (WP_012729253.1, 1075 aa)
  hydrogencarbonate + L-glutamine + 2 ATP + H2O = carbamoyl phosphate + L-glutamate + 2 ADP + phosphate + 2 H(+)
- ArgF, Ornithine carbamoyltransferase (COG0078; EC 2.1.3.3): TOLA_RS00505 (WP_012728326.1, 303 aa), TOLA_RS12505 (WP_015879507.1, 333 aa)
  carbamoyl phosphate + L-ornithine = L-citrulline + phosphate + H(+)
- ArgG, Argininosuccinate synthase (COG0137; EC 6.3.4.5): TOLA_RS07565 (WP_015878570.1, 442 aa)
  L-citrulline + L-aspartate + ATP = 2-(N(omega)-L-arginino)succinate + AMP + diphosphate + H(+)
- ArgH, Argininosuccinate lyase (COG0165; EC 4.3.2.1): TOLA_RS00510 (WP_012728327.1, 461 aa)
  2-(N(omega)-L-arginino)succinate = fumarate + L-arginine
Not found in this genome: ArgJ (COG1364)
